Isopentenyl diphosphate biosynthesis via mevalonate pathway in Edhazardia aedis USNM 41457

Class: Isoprenoid biosynthesis. Proteins placed by automatic annotation (unreviewed entries).

Sub-pathway: isopentenyl diphosphate from (R)-mevalonate
Step 3 of 3: diphosphomevalonate decarboxylase (EC 4.1.1.33). Genes: EDEG_03040 (J9DIZ2)
  (R)-5-diphosphomevalonate + ATP = isopentenyl diphosphate + ADP + CO2 + phosphate [RHEA:23732]
